Glutathione metabolism in Arthrobacter cupressi

Class: Sulfur metabolism. Proteins placed by automatic annotation (unreviewed entries).

Member: gamma-glutamyltransferase (EC 2.3.2.2); glutathione gamma-glutamate hydrolase (EC 3.4.19.13). Genes: SAMN05216555_110112 (A0A1G8THN3)
  an N-terminal (5-L-glutamyl)-[peptide] + an alpha-amino acid = 5-L-glutamyl amino acid + an N-terminal L-alpha-aminoacyl-[peptide] [RHEA:23904]
  an S-substituted glutathione + H2O = an S-substituted L-cysteinylglycine + L-glutamate [RHEA:59468]
  glutathione + H2O = L-cysteinylglycine + L-glutamate [RHEA:28807]
